# Aminoacyl-tRNA biosynthesis - Staphylococcus nepalensis
KEGG pathway snl00970
Organism: Staphylococcus nepalensis (Prokaryotes > Bacteria > Bacilli > Staphylococcus)
Projected from a reference pathway through KEGG orthologs, so not all of it need apply to this organism.
Class: Genetic Information Processing > Translation

Reactions:
  L-Tyrosine => L-Tyrosyl-tRNA(Tyr). ATP + L-Tyrosine + tRNA(Tyr) <=> AMP + Diphosphate + L-Tyrosyl-tRNA(Tyr) (R02918, EC 6.1.1.1). Catalysed by tyrosyl-tRNA synthetase: BJD96_05730.
  L-Alanine => L-Alanyl-tRNA. ATP + L-Alanine + tRNA(Ala) <=> AMP + Diphosphate + L-Alanyl-tRNA (R03038, EC 6.1.1.7). Catalysed by alanyl-tRNA synthetase: BJD96_06280.
  L-Arginine => L-Arginyl-tRNA(Arg). ATP + L-Arginine + tRNA(Arg) <=> AMP + Diphosphate + L-Arginyl-tRNA(Arg) (R03646, EC 6.1.1.19). Catalysed by arginyl-tRNA synthetase: BJD96_11835.
  L-Asparagine => L-Asparaginyl-tRNA(Asn). ATP + L-Asparagine + tRNA(Asn) <=> AMP + Diphosphate + L-Asparaginyl-tRNA(Asn) (R03648, EC 6.1.1.22). Catalysed by asparaginyl-tRNA synthetase: BJD96_07020.
  L-Asparaginyl-tRNA(Asn) => L-Aspartyl-tRNA(Asn). L-Asparaginyl-tRNA(Asn) + L-Glutamate + Orthophosphate + ADP <=> L-Aspartyl-tRNA(Asn) + L-Glutamine + ATP + H2O (R04212, EC 6.3.5.6). Catalysed by aspartyl-tRNA(Asn)/glutamyl-tRNA(Gln) amidotransferase subunit A: gatA (BJD96_04875); aspartyl-tRNA(Asn)/glutamyl-tRNA(Gln) amidotransferase subunit B: BJD96_04880; aspartyl-tRNA(Asn)/glutamyl-tRNA(Gln) amidotransferase subunit C: BJD96_04870.
  L-Cysteine => L-Cysteinyl-tRNA(Cys). ATP + L-Cysteine + tRNA(Cys) <=> AMP + Diphosphate + L-Cysteinyl-tRNA(Cys) (R03650, EC 6.1.1.16). Catalysed by cysteinyl-tRNA synthetase: BJD96_12385.
  L-Glutamate => L-Glutamyl-tRNA(Gln). ATP + L-Glutamate + tRNA(Gln) <=> AMP + Diphosphate + L-Glutamyl-tRNA(Gln) (R03651, EC 6.1.1.24). Catalysed by nondiscriminating glutamyl-tRNA synthetase: BJD96_12395.
  Glutaminyl-tRNA => L-Glutamyl-tRNA(Gln). Glutaminyl-tRNA + L-Glutamate + Orthophosphate + ADP <=> L-Glutamyl-tRNA(Gln) + L-Glutamine + ATP + H2O (R03905, EC 6.3.5.7). Catalysed by aspartyl-tRNA(Asn)/glutamyl-tRNA(Gln) amidotransferase subunit A: gatA; aspartyl-tRNA(Asn)/glutamyl-tRNA(Gln) amidotransferase subunit B: BJD96_04880; aspartyl-tRNA(Asn)/glutamyl-tRNA(Gln) amidotransferase subunit C: BJD96_04870.
  Glycine => Glycyl-tRNA(Gly). ATP + Glycine + tRNA(Gly) <=> AMP + Diphosphate + Glycyl-tRNA(Gly) (R03654, EC 6.1.1.14). Catalysed by glycyl-tRNA synthetase: BJD96_06520.
  L-Histidine => L-Histidyl-tRNA(His). ATP + L-Histidine + tRNA(His) <=> AMP + Diphosphate + L-Histidyl-tRNA(His) (R03655, EC 6.1.1.21). Catalysed by histidyl-tRNA synthetase: BJD96_06215.
  L-Isoleucine => L-Isoleucyl-tRNA(Ile). ATP + L-Isoleucine + tRNA(Ile) <=> AMP + Diphosphate + L-Isoleucyl-tRNA(Ile) (R03656, EC 6.1.1.5). Catalysed by isoleucyl-tRNA synthetase: BJD96_09075.
  L-Lysine => L-Lysyl-tRNA. ATP + L-Lysine + tRNA(Lys) <=> AMP + Diphosphate + L-Lysyl-tRNA (R03658, EC 6.1.1.6). Catalysed by lysyl-tRNA synthetase, class II: BJD96_12530.
  L-Methionine => L-Methionyl-tRNA. ATP + L-Methionine + tRNA(Met) <=> AMP + Diphosphate + L-Methionyl-tRNA (R03659, EC 6.1.1.10). Catalysed by methionyl-tRNA synthetase: BJD96_12665.
  L-Methionyl-tRNA + 10-Formyltetrahydrofolate <=> Tetrahydrofolate + N-Formylmethionyl-tRNA (R03940, EC 2.1.2.9). Catalysed by methionyl-tRNA formyltransferase: BJD96_08610.
  L-Phenylalanine => L-Phenylalanyl-tRNA(Phe). ATP + L-Phenylalanine + tRNA(Phe) <=> AMP + Diphosphate + L-Phenylalanyl-tRNA(Phe) (R03660, EC 6.1.1.20). Catalysed by phenylalanyl-tRNA synthetase alpha chain: BJD96_09280; phenylalanyl-tRNA synthetase beta chain: BJD96_09275.
  L-Proline => L-Prolyl-tRNA(Pro). ATP + L-Proline + tRNA(Pro) <=> AMP + Diphosphate + L-Prolyl-tRNA(Pro) (R03661, EC 6.1.1.15). Catalysed by prolyl-tRNA synthetase: BJD96_08345.
  L-Serine => L-Seryl-tRNA(Ser). ATP + L-Serine + tRNA(Ser) <=> AMP + Diphosphate + L-Seryl-tRNA(Ser) (R03662, EC 6.1.1.11). Catalysed by seryl-tRNA synthetase: BJD96_00045.
  L-Threonine => L-Threonyl-tRNA(Thr). ATP + L-Threonine + tRNA(Thr) <=> AMP + Diphosphate + L-Threonyl-tRNA(Thr) (R03663, EC 6.1.1.3). Catalysed by threonyl-tRNA synthetase: BJD96_05975.
  L-Tryptophan => L-Tryptophanyl-tRNA(Trp). ATP + L-Tryptophan + tRNA(Trp) <=> AMP + Diphosphate + L-Tryptophanyl-tRNA(Trp) (R03664, EC 6.1.1.2). Catalysed by tryptophanyl-tRNA synthetase: BJD96_09900.
  L-Valine => L-Valyl-tRNA(Val). ATP + L-Valine + tRNA(Val) <=> AMP + Diphosphate + L-Valyl-tRNA(Val) (R03665, EC 6.1.1.9). Catalysed by valyl-tRNA synthetase: BJD96_06065.
  L-Aspartate => L-Aspartyl-tRNA(Asp). tRNA(Asp) + L-Aspartate + ATP <=> L-Aspartyl-tRNA(Asp) + Diphosphate + AMP (R05577, EC 6.1.1.12). Catalysed by aspartyl-tRNA synthetase: BJD96_06220.
  L-Glutamate => L-Glutamyl-tRNA(Glu). tRNA(Glu) + L-Glutamate + ATP <=> L-Glutamyl-tRNA(Glu) + Diphosphate + AMP (R05578, EC 6.1.1.24). Catalysed by nondiscriminating glutamyl-tRNA synthetase: BJD96_12395.
  L-Serine => L-Seryl-tRNA(Sec). ATP + L-Serine + tRNA(Sec) <=> AMP + Diphosphate + L-Seryl-tRNA(Sec) (R08218, EC 6.1.1.11). Catalysed by seryl-tRNA synthetase: BJD96_00045.
  L-Seryl-tRNA(Sec) => L-Selenocysteinyl-tRNA(Sec). L-Seryl-tRNA(Sec) + Selenophosphoric acid <=> L-Selenocysteinyl-tRNA(Sec) + Orthophosphate (R08219, EC 2.9.1.1). Catalysed by L-seryl-tRNA(Ser) seleniumtransferase: BJD96_13600.

Other genes on the map:
  BJD96_05075: tRNA-Ala [K14218]
  BJD96_05130: tRNA-Ala [K14218]
  BJD96_12485: tRNA-Ala [K14218]
  BJD96_05120: tRNA-Arg [K14219]
  BJD96_09205: tRNA-Arg [K14219]
  BJD96_11010: tRNA-Arg [K14219]
  BJD96_12495: tRNA-Arg [K14219]
  BJD96_03950: tRNA-Asn [K14220]
  BJD96_05405: tRNA-Asn [K14220]
  BJD96_09735: tRNA-Asn [K14220]
  BJD96_00100: tRNA-Asp [K14221]
  BJD96_05160: tRNA-Asp [K14221]
  BJD96_05385: tRNA-Asp [K14221]
  BJD96_05195: tRNA-Cys [K14222]
  BJD96_03970: tRNA-Gln [K14223]
  BJD96_05190: tRNA-Gln [K14223]
  BJD96_00095: tRNA-Glu [K14224]
  BJD96_03955: tRNA-Glu [K14224]
  BJD96_05410: tRNA-Glu [K14224]
  BJD96_04520: tRNA-Gly [K14225]
  BJD96_05110: tRNA-Gly [K14225]
  BJD96_05200: tRNA-Gly [K14225]
  BJD96_05205: tRNA-Gly [K14225]
  BJD96_05400: tRNA-Gly [K14225]
  BJD96_12505: tRNA-Gly [K14225]
  BJD96_05185: tRNA-His [K14226]
  BJD96_05395: tRNA-His [K14226]
  BJD96_05070: tRNA-Ile [K14227]
  BJD96_12460: tRNA-Ile [K14227]
  BJD96_04515: tRNA-Leu [K14228]
  BJD96_05105: tRNA-Leu [K14228]
  BJD96_05115: tRNA-Leu [K14228]
  BJD96_05210: tRNA-Leu [K14228]
  BJD96_12500: tRNA-Leu [K14228]
  BJD96_03975: tRNA-Lys [K14229]
  BJD96_05100: tRNA-Lys [K14229]
  BJD96_12510: tRNA-Lys [K14229]
  BJD96_05135: tRNA-Met [K14230]
  BJD96_05140: tRNA-Met [K14230]
  BJD96_05155: tRNA-Met [K14230]
  BJD96_05380: tRNA-Met [K14230]
  BJD96_05165: tRNA-Phe [K14231]
  BJD96_05390: tRNA-Phe [K14231]
  BJD96_05125: tRNA-Pro [K14232]
  BJD96_12490: tRNA-Pro [K14232]
  BJD96_05145: tRNA-Ser [K14233]
  BJD96_05150: tRNA-Ser [K14233]
  BJD96_05415: tRNA-Ser [K14233]
  BJD96_09730: tRNA-Ser [K14233]
  BJD96_12770: tRNA-Ser [K14233]
  BJD96_05095: tRNA-Thr [K14234]
  BJD96_05170: tRNA-Thr [K14234]
  BJD96_12515: tRNA-Thr [K14234]
  BJD96_05180: tRNA-Trp [K14235]
  BJD96_03965: tRNA-Tyr [K14236]
  BJD96_05175: tRNA-Tyr [K14236]
  BJD96_03960: tRNA-Val [K14237]
  BJD96_05090: tRNA-Val [K14237]
  BJD96_12520: tRNA-Val [K14237]
